Protein translocation > chloroplast > inner envelope TIC translocation system > TIC-20 complex > component Tic20-I/IV
Solanum tuberosum, MapMan bin assignment (PLAZA 5.0)

Identifier: 23.1.3.1.1
Parent bin: Protein translocation > chloroplast > inner envelope TIC translocation system > TIC-20 complex

Genes assigned to this bin (2):
- LOC102577670 (protein TIC 20-I, chloroplastic)
- LOC102601586 (protein TIC 20-I, chloroplastic-like)
